Organism: Pseudooceanicola sediminis. Proteins placed by automatic annotation (unreviewed entries).

Sub-pathway: 3,4-dihydroxybenzoate from 3-dehydroquinate
Step 2 of 2: 3-dehydroshikimate dehydratase (EC 4.2.1.118). Genes: DL237_13120 (A0A399J0U5)
  3-dehydroshikimate = 3,4-dihydroxybenzoate + H2O [RHEA:24848]

Pathway: 3,4-dihydroxybenzoate biosynthesis (aromatic compound metabolism) in Pseudooceanicola sediminis.
